L-ascorbate biosynthesis via UDP-alpha-D-glucuronate pathway in Dryobates pubescens

Class: Cofactor biosynthesis. Proteins placed by automatic annotation (unreviewed entries).

Sub-pathway: L-ascorbate from UDP-alpha-D-glucuronate
Step 4 of 4: L-gulonolactone oxidase (EC 1.1.3.8). Genes: N307_08253 (A0A093J7R0)
  L-gulono-1,4-lactone + O2 = L-ascorbate + H2O2 + H(+) [RHEA:32363]
